Urea cycle in Parazoarcus communis SWub3 = DSM 12120

Class: Nitrogen metabolism. Proteins placed by automatic annotation (unreviewed entries).

Other members. Genes: rocD (DNK49_17775, A0A323V4Z9)
